Pyrimidine synthesis in Pseudomonas putida DLL E4
Subsystem of AGORA2 Pseudomonas putida DLL E4, a genome-scale metabolic model of Pseudomonas putida DLL E4, version 2.01. It holds 9 reactions and 21 genes.
Reactions are grouped by the subsystem they have in other AGORA2 strains.

reaction | equation | compartment | EC | gene rule | PMID
CBPS: Carbamoyl-Phosphate Synthase (Glutamine-Hydrolysing) | 2 ATP + L-glutamine + Water + Bicarbonate → 2 ADP + Carbamoyl phosphate + L-glutamate + 2 proton + hydrogenphosphate | cytoplasm | 6.3.5.5 | Pseudomonas_putida_DLL_E4__.RAST.CDS.5233 and Pseudomonas_putida_DLL_E4__.RAST.CDS.5232 | -
ASPCT: aspartate carbamoyltransferase | L-aspartate + Carbamoyl phosphate → N-Carbamoyl-L-aspartate + proton + hydrogenphosphate | cytoplasm | 2.1.3.2 | Pseudomonas_putida_DLL_E4__.RAST.CDS.5514 | -
DHORTS: Dihydroorotase | (S)-dihydroorotate + Water ⇌ N-Carbamoyl-L-aspartate + proton | cytoplasm | 3.5.2.3 | Pseudomonas_putida_DLL_E4__.RAST.CDS.4819 or Pseudomonas_putida_DLL_E4__.RAST.CDS.5515 | -
CTPS2: CTP Synthase (Glutamine) | ATP + L-glutamine + Water + UTP → ADP + CTP + L-glutamate + 2 proton + hydrogenphosphate | cytoplasm | 6.3.4.2 | Pseudomonas_putida_DLL_E4__.RAST.CDS.1201 or Pseudomonas_putida_DLL_E4__.RAST.CDS.1551 | -
DHORD2: dihydoorotic acid dehydrogenase (quinone8) | (S)-dihydroorotate + Ubiquinone-8 → Orotate + Ubiquinol-8 | cytoplasm | 1.3.5.2 | Pseudomonas_putida_DLL_E4__.RAST.CDS.2040 | -
OROTPT: Orotidine-5-phosphate pyrophosphate phosphoribosyltransferase | Orotate + 5-Phospho-alpha-D-ribose 1-diphosphate → Orotidine 5-phosphate + Diphosphate | cytoplasm | 2.4.2.10 | Pseudomonas_putida_DLL_E4__.RAST.CDS.6026 | -
OMPDC: Orotidine-5-Phosphate Decarboxylase | proton + Orotidine 5-phosphate → Carbon dioxide + UMP | cytoplasm | 4.1.1.23 | Pseudomonas_putida_DLL_E4__.RAST.CDS.1822 | -
DHORD5: dihydroorotic acid (menaquinone-8) | (S)-dihydroorotate + Menaquinone 8 → Menaquinol 8 + Orotate | cytoplasm | 1.3.5.2 | Pseudomonas_putida_DLL_E4__.RAST.CDS.2040 | -
YUMPS: yUMP synthetase | alpha-D-Ribose 5-phosphate + uracil ⇌ Water + Pseudouridine 5-phosphate | cytoplasm | 4.2.1.70 | ((Pseudomonas_putida_DLL_E4__.RAST.CDS.3689 or Pseudomonas_putida_DLL_E4__.RAST.CDS.1957 or Pseudomonas_putida_DLL_E4__.RAST.CDS.4716) and Pseudomonas_putida_DLL_E4__.RAST.CDS.5219) or (Pseudomonas_putida_DLL_E4__.RAST.CDS.5286 and Pseudomonas_putida_DLL_E4__.RAST.CDS.4890 and (Pseudomonas_putida_DLL_E4__.RAST.CDS.1350 or Pseudomonas_putida_DLL_E4__.RAST.CDS.1737) and Pseudomonas_putida_DLL_E4__.RAST.CDS.643 and Pseudomonas_putida_DLL_E4__.RAST.CDS.4520 and Pseudomonas_putida_DLL_E4__.RAST.CDS.1912) | -